Organism: Ornithinimicrobium cerasi. Proteins placed by automatic annotation (unreviewed entries).

Other members. Genes: pafA (SAMN05421879_103133, A0A285VK36)

Pathway: protein pupylation (protein modification) in Ornithinimicrobium cerasi.
